L-leucine biosynthesis in Clostridium bornimense

Class: Amino-acid biosynthesis. Proteins placed by automatic annotation (unreviewed entries).

Sub-pathway: L-leucine from 3-methyl-2-oxobutanoate
Step 1 of 4: 2-isopropylmalate synthase (EC 2.3.3.13). Genes: leuA (CM240_2349, W6RXV3)
  3-methyl-2-oxobutanoate + acetyl-CoA + H2O = (2S)-2-isopropylmalate + CoA + H(+) [RHEA:21524]
Step 2 of 4: 3-isopropylmalate dehydratase (EC 4.2.1.33). Genes: leuD (CM240_1440, W6RY88), leuC (CM240_1441, W6SFX3)
  (2R,3S)-3-isopropylmalate = (2S)-2-isopropylmalate [RHEA:32287]
Step 3 of 4: 3-isopropylmalate dehydrogenase (EC 1.1.1.85). Genes: leuB (CM240_1439, W6RW37)
  (2R,3S)-3-isopropylmalate + NAD(+) = 4-methyl-2-oxopentanoate + CO2 + NADH [RHEA:32271]
Step 4 of 4: branched-chain-amino-acid transaminase (EC 2.6.1.42). Genes: ilvE (CM240_2200, W6RY05)
  L-isoleucine + 2-oxoglutarate = (S)-3-methyl-2-oxopentanoate + L-glutamate [RHEA:24801]
  L-leucine + 2-oxoglutarate = 4-methyl-2-oxopentanoate + L-glutamate [RHEA:18321]
  L-valine + 2-oxoglutarate = 3-methyl-2-oxobutanoate + L-glutamate [RHEA:24813]
